# Methane metabolism - Candidiatus Paracoxiella cheracis
KEGG pathway cchr00680
Organism: Candidiatus Paracoxiella cheracis (Prokaryotes > Bacteria > other Gammaproteobacteria > Paracoxiella)
Genes are placed on KEGG's reference pathway by orthology. The organism may not use every step.
Only part of this genome's gene assignments is listed here.
Class: Metabolism > Energy metabolism

Methane is metabolized principally by methanotrophs and methanogens in the global carbon cycle. Methanotrophs consume methane as the only source of carbon, while methanogens produce methane as a metabolic byproduct. Methylotrophs, which are microorganisms that can obtain energy for growth by oxidizing one-carbon compounds, such as methanol and methane, are situated between methanotrophs and methanogens. Methanogens can obtain energy for growth by converting a limited number of substrates to methane under anaerobic conditions. Three types of methanogenic pathways are known: CO2 to methane, methanol to methane, and acetate to methane. Methanogens use 2-mercaptoethanesulfonate (CoM; coenzyme M) as the terminal methyl carrier in methanogenesis and have four enzymes for CoM biosynthesis. Coenzyme B-Coenzyme M heterodisulfide reductase (Hdr), requiring for the final reaction steps of methanogenic pathway, is divided into two types: cytoplasmic HdrABC in most methanogens and membrane-bound HdrED in Methanosarcina species. In methanotrophs and methyltrophs methane is oxidized to form formaldehyde, which is at the diverging point for further oxidation to CO2 for energy source and assimilation for biosynthesis. There are three pathways that convert formaldehyde to C2 or C3 compounds: serine pathway, ribulose monophosphate pathway, and xylulose monophosphate pathway. The first two pathways are found in prokaryotes and the third is found in yeast. As a special case of methylotrophs, various amines can be used as carbon sources in trimethylamine metabolism.

Serine biosynthesis, glycerate-3P => serine (module M00020, partly present):
1. 3-Phospho-D-glycerate => 3-Phosphonooxypyruvate. 3-Phospho-D-glycerate + NAD+ <=> 3-Phosphonooxypyruvate + NADH + H+ (R01513, EC 1.1.1.95). Catalysed by D-3-phosphoglycerate dehydrogenase / 2-oxoglutarate reductase: ACJMKR_10425.
2. 3-Phosphonooxypyruvate => O-Phospho-L-serine. O-Phospho-L-serine + 2-Oxoglutarate <=> 3-Phosphonooxypyruvate + L-Glutamate (R04173, EC 2.6.1.52). Catalysed by phosphoserine aminotransferase: serC (ACJMKR_04120).
3. O-Phospho-L-serine => L-Serine. Reaction R00582.

Formaldehyde assimilation, ribulose monophosphate pathway (module M00345, partly present):
1. D-Ribulose 5-phosphate + Formaldehyde => D-arabino-Hex-3-ulose 6-phosphate. Reaction R05338.
2. D-arabino-Hex-3-ulose 6-phosphate => D-Fructose 6-phosphate. Reaction R05339.
3. D-Fructose 6-phosphate => D-Fructose 1,6-bisphosphate. ATP + D-Fructose 6-phosphate <=> ADP + D-Fructose 1,6-bisphosphate (R00756, EC 2.7.1.11). Catalysed by ATP-dependent phosphofructokinase / diphosphate-dependent phosphofructokinase: ACJMKR_03430.
4. D-Fructose 1,6-bisphosphate <=> D-Glyceraldehyde 3-phosphate. D-Fructose 1,6-bisphosphate <=> Glycerone phosphate + D-Glyceraldehyde 3-phosphate (R01068, EC 4.1.2.13). Catalysed by fructose 1,6-bisphosphate aldolase/phosphatase: ACJMKR_08140; fructose-bisphosphate aldolase, class II: fba (ACJMKR_00905).

Further reactions:
Glycine => L-Serine. 5,10-Methylenetetrahydrofolate + Glycine + H2O <=> Tetrahydrofolate + L-Serine (R00945, EC 2.1.2.1). Catalysed by glycine hydroxymethyltransferase: glyA (ACJMKR_08815).
2-Phospho-D-glycerate <=> Phosphoenolpyruvate. 2-Phospho-D-glycerate <=> Phosphoenolpyruvate + H2O (R00658, EC 4.2.1.11). Catalysed by enolase 1/2/3: eno (ACJMKR_02180).
D-Fructose 1,6-bisphosphate => D-Fructose 6-phosphate. D-Fructose 1,6-bisphosphate + H2O <=> D-Fructose 6-phosphate + Orthophosphate (R00762, EC 3.1.3.11). Catalysed by fructose 1,6-bisphosphate aldolase/phosphatase: ACJMKR_08140.
L-Serine => 5,10-Methylenetetrahydromethanopterin. L-Serine + 5,6,7,8-Tetrahydromethanopterin <=> 5,10-Methylenetetrahydromethanopterin + Glycine + H2O (R09099, EC 2.1.2.1). Catalysed by glycine hydroxymethyltransferase: glyA.
2-Phospho-D-glycerate <=> 3-Phospho-D-glycerate (R01518, EC 5.4.2.12). Catalysed by 2,3-bisphosphoglycerate-independent phosphoglycerate mutase: gpmI (ACJMKR_10205).
